A KEGG organism pathway
Organism: Aegilops tauschii (wheat D) (Eukaryotes > Plants > Monocots > Grass family)
Projected from a reference pathway through KEGG orthologs, so not all of it need apply to this organism.

## Reaction sequence 1
Step 1: CO2 + D-Ribulose 1,5-bisphosphate => 3-Phospho-D-glycerate. D-Ribulose 1,5-bisphosphate + CO2 + H2O <=> 2 3-Phospho-D-glycerate (R00024, EC 4.1.1.39). Catalysed by ribulose-bisphosphate carboxylase small chain: 109756851, 109754280, 109754281, 109754299, 109754300, 109754312, 109763713.
Step 2: 3-Phospho-D-glycerate => 3-Phospho-D-glyceroyl phosphate. ATP + 3-Phospho-D-glycerate <=> ADP + 3-Phospho-D-glyceroyl phosphate (R01512, EC 2.7.2.3). Catalysed by phosphoglycerate kinase: 109764044, 109741820, 109748724, 109779783.
Step 3: 3-Phospho-D-glyceroyl phosphate => D-Glyceraldehyde 3-phosphate. D-Glyceraldehyde 3-phosphate + Orthophosphate + NAD+ <=> 3-Phospho-D-glyceroyl phosphate + NADH + H+ (R01061, EC 1.2.1.12). Catalysed by glyceraldehyde 3-phosphate dehydrogenase (phosphorylating): 109774479, 109733590, 109753918, 109763733. Alternatively: D-Glyceraldehyde 3-phosphate + Orthophosphate + NADP+ <=> 3-Phospho-D-glyceroyl phosphate + NADPH + H+ (R01063, EC 1.2.1.13). Catalysed by glyceraldehyde-3-phosphate dehydrogenase (NADP+) (phosphorylating): 109783816, 109754470.
Step 4: D-Glyceraldehyde 3-phosphate <=> Glycerone phosphate (R01015, EC 5.3.1.1). Catalysed by triosephosphate isomerase (TIM): 109777965, 109778198, 109756737.
Step 5: D-Glyceraldehyde 3-phosphate + Glycerone phosphate => D-Fructose 1,6-bisphosphate. D-Fructose 1,6-bisphosphate <=> Glycerone phosphate + D-Glyceraldehyde 3-phosphate (R01068, EC 4.1.2.13). Catalysed by fructose-bisphosphate aldolase, class I: 109761015, 109769287, 109732530, 109732531, 109784565, 109754009, 109770387.
Step 6: D-Fructose 1,6-bisphosphate => D-Fructose 6-phosphate. D-Fructose 1,6-bisphosphate + H2O <=> D-Fructose 6-phosphate + Orthophosphate (R00762, EC 3.1.3.11). Catalysed by fructose-1,6-bisphosphatase I: 109787169, 109753147, 109753713, 109761548, 109781169, 109773559, 109741479.
Step 7: D-Fructose 6-phosphate + D-Glyceraldehyde 3-phosphate <=> D-Erythrose 4-phosphate + D-Xylulose 5-phosphate (R01067, EC 2.2.1.1). Catalysed by transketolase: 109748884, 109744874, 109757176.
Step 8: D-Erythrose 4-phosphate + Glycerone phosphate => Sedoheptulose 1,7-bisphosphate. Sedoheptulose 1,7-bisphosphate <=> Glycerone phosphate + D-Erythrose 4-phosphate (R01829, EC 4.1.2.13). Catalysed by fructose-bisphosphate aldolase, class I: 109761015, 109769287, 109732530, 109732531, 109784565, 109754009, 109770387.
Step 9: From the product of step 7: D-Erythrose 4-phosphate + D-Fructose 6-phosphate => Sedoheptulose 7-phosphate + D-Glyceraldehyde 3-phosphate. Sedoheptulose 7-phosphate + D-Glyceraldehyde 3-phosphate <=> D-Erythrose 4-phosphate + D-Fructose 6-phosphate (R08575, EC 2.2.1.2). Catalysed by transaldolase: 109781006, 109769975.
Step 10: From the product of step 8: Sedoheptulose 1,7-bisphosphate => Sedoheptulose 7-phosphate. Sedoheptulose 1,7-bisphosphate + H2O <=> Sedoheptulose 7-phosphate + Orthophosphate (R01845, EC 3.1.3.37). Catalysed by sedoheptulose-bisphosphatase: 109783811, 109766899.
Step 11: Sedoheptulose 7-phosphate + D-Glyceraldehyde 3-phosphate <=> D-Ribose 5-phosphate + D-Xylulose 5-phosphate (R01641, EC 2.2.1.1). Catalysed by transketolase: 109748884, 109744874, 109757176.
Step 12: D-Ribose 5-phosphate <=> D-Ribulose 5-phosphate (R01056, EC 5.3.1.6). Catalysed by ribose 5-phosphate isomerase A: 109784914, 109762010, 109759034, 109753008.
Step 13: From the product of step 11: D-Xylulose 5-phosphate => D-Ribulose 5-phosphate. D-Ribulose 5-phosphate <=> D-Xylulose 5-phosphate (R01529, EC 5.1.3.1). Catalysed by ribulose-phosphate 3-epimerase: 109764329, 109734043.
Step 14: D-Ribulose 5-phosphate => D-Ribulose 1,5-bisphosphate. ATP + D-Ribulose 5-phosphate <=> ADP + D-Ribulose 1,5-bisphosphate (R01523, EC 2.7.1.19). Catalysed by phosphoribulokinase: 109741485, 109737425.

## Reaction sequence 2
Step 1: Phosphoenolpyruvate => Oxaloacetate. Orthophosphate + Oxaloacetate <=> H2O + Phosphoenolpyruvate + CO2 (R00345, EC 4.1.1.31). Catalysed by phosphoenolpyruvate carboxylase: 109776770, 109758293, 109770097, 109783802, 109787299, 109749320.
Step 2: Oxaloacetate <=> L-Aspartate. L-Aspartate + 2-Oxoglutarate <=> Oxaloacetate + L-Glutamate (R00355, EC 2.6.1.1). Catalysed by aspartate aminotransferase, cytoplasmic: 109753696; aspartate aminotransferase, mitochondrial: 109732187, 109756119.
Step 3: L-Aspartate <=> Oxaloacetate. Reaction R00355 (109753696, 109732187, 109756119), as in step 2 of reaction sequence 2.
Step 4: Oxaloacetate => (S)-Malate. (S)-Malate + NAD+ <=> Oxaloacetate + NADH + H+ (R00342, EC 1.1.1.37). Catalysed by malate dehydrogenase: 109742567; malate dehydrogenase: 109749008, 109751657, 109782175, 109784558, 109772367, 109759790.
Step 5: (S)-Malate => Pyruvate. (S)-Malate + NAD+ <=> Pyruvate + CO2 + NADH + H+ (R00214, EC 1.1.1.39). Catalysed by malate dehydrogenase (decarboxylating): 109740058, 109765298.
Step 6: Pyruvate <=> L-Alanine. L-Alanine + 2-Oxoglutarate <=> Pyruvate + L-Glutamate (R00258, EC 2.6.1.2). Catalysed by alanine transaminase: 109784962, 109749219, 109733068, 109758758; glutamate--glyoxylate aminotransferase: 109734653.
Step 7: L-Alanine <=> Pyruvate. Reaction R00258 (109784962, 109749219, 109733068, 109758758, 109734653), as in step 6 of reaction sequence 2.
Step 8: Pyruvate => Phosphoenolpyruvate. ATP + Pyruvate + Orthophosphate <=> AMP + Phosphoenolpyruvate + Diphosphate (R00206, EC 2.7.9.1). Catalysed by pyruvate, orthophosphate dikinase: 109774058.

## Reaction sequence 3
Step 1: Phosphoenolpyruvate => Oxaloacetate. Reaction R00345 (109776770, 109758293, 109770097, 109783802, 109787299, 109749320), as in step 1 of reaction sequence 2.
Step 2: Oxaloacetate => (S)-Malate. (S)-Malate + NADP+ <=> Oxaloacetate + NADPH + H+ (R00343, EC 1.1.1.82). Catalysed by malate dehydrogenase (NADP+): 109767185.
Step 3: (S)-Malate <=> Pyruvate + CO2. (S)-Malate + NADP+ <=> Pyruvate + CO2 + NADPH + H+ (R00216, EC 1.1.1.40). Catalysed by malate dehydrogenase (oxaloacetate-decarboxylating)(NADP+): 109738972, 109782605, 109742405, 109755579.
Step 4: Pyruvate => Phosphoenolpyruvate. Reaction R00206 (109774058), as in step 8 of reaction sequence 2.

## Further reactions
  Oxaloacetate => Phosphoenolpyruvate. ATP + Oxaloacetate <=> ADP + Phosphoenolpyruvate + CO2 (R00341, EC 4.1.1.49). Catalysed by phosphoenolpyruvate carboxykinase (ATP): 109761682.

## Compounds on the reference map, across all species
H2O; CO2; Pyruvate; Oxaloacetate; L-Alanine; L-Aspartate; Phosphoenolpyruvate; D-Fructose 6-phosphate; Glycerone phosphate; D-Ribose 5-phosphate; D-Glyceraldehyde 3-phosphate; (S)-Malate; 3-Phospho-D-glycerate; D-Ribulose 5-phosphate; D-Xylulose 5-phosphate; 3-Phospho-D-glyceroyl phosphate; D-Erythrose 4-phosphate; D-Fructose 1,6-bisphosphate; Sedoheptulose 1,7-bisphosphate; D-Ribulose 1,5-bisphosphate; Sedoheptulose 7-phosphate

The pathway described above: Carbon fixation in photosynthetic organisms - Aegilops tauschii (wheat D)
KEGG pathway ats00710
Class: Metabolism > Energy metabolism

## Modules complete in this genome
  C4-dicarboxylic acid cycle, phosphoenolpyruvate carboxykinase type (M00170)
  C4-dicarboxylic acid cycle, NAD - malic enzyme type (M00171)
  C4-dicarboxylic acid cycle, NADP - malic enzyme type (M00172)
  CAM (Crassulacean acid metabolism), dark (M00168)
  Reductive pentose phosphate cycle (Calvin cycle) (M00165)
  CAM (Crassulacean acid metabolism), light (M00169)

## Related pathways
  Glycolysis / Gluconeogenesis; Phenylalanine, tyrosine and tryptophan biosynthesis; Glyoxylate and dicarboxylate metabolism
